Selenocysteinyl-tRNA(Sec) biosynthesis in Commensalibacter melissae

Class: Aminoacyl-tRNA biosynthesis. Proteins placed by automatic annotation (unreviewed entries).

Sub-pathway: L-seryl-tRNA(Sec) from L-serine and tRNA(Sec)
Step 1 of 1: serine--tRNA ligase (EC 6.1.1.11). Genes: serS (DK869_07300, A0A318MUX3)
  tRNA(Ser) + L-serine + ATP = L-seryl-tRNA(Ser) + AMP + diphosphate + H(+) [RHEA:12292]
  tRNA(Sec) + L-serine + ATP = L-seryl-tRNA(Sec) + AMP + diphosphate + H(+) [RHEA:42580]
